A KEGG organism pathway
Organism: Streptomyces violaceus (Prokaryotes > Bacteria > Actinomycetota > Streptomyces)
Derived from the reference map by orthology, which does not show that the pathway is active here.

[Reaction sequence 1]
1) Propanoyl-CoA => (S)-Methylmalonyl-CoA. ATP + Propanoyl-CoA + HCO3- <=> ADP + Orthophosphate + (S)-Methylmalonyl-CoA (R01859, EC 6.4.1.3). Catalysed by propionyl-CoA carboxylase alpha subunit: RI060_23885; propionyl-CoA carboxylase beta subunit: RI060_15050, RI060_01885; acetyl-CoA/propionyl-CoA/long-chain acyl-CoA carboxylase, biotin carboxylase, biotin carboxyl carrier protein: RI060_15075.
2) (S)-Methylmalonyl-CoA <=> (R)-Methylmalonyl-CoA. (R)-Methylmalonyl-CoA <=> (S)-Methylmalonyl-CoA (R02765, EC 5.1.99.1). Catalysed by methylmalonyl-CoA/ethylmalonyl-CoA epimerase: mce (RI060_12675).
3) (R)-Methylmalonyl-CoA <=> Succinyl-CoA (R00833, EC 5.4.99.2). Catalysed by methylmalonyl-CoA mutase: RI060_08135, scpA (RI060_08140); methylmalonyl-CoA mutase, N-terminal domain: RI060_15335.

[Reaction sequence 2 (genes listed for only part of it)]
1) L-Leucine <=> 4-Methyl-2-oxopentanoate. L-Leucine + 2-Oxoglutarate <=> 4-Methyl-2-oxopentanoate + L-Glutamate (R01090, EC 2.6.1.42). Catalysed by branched-chain amino acid aminotransferase: RI060_34775, RI060_11905.
2) 4-Methyl-2-oxopentanoate + Enzyme N6-(lipoyl)lysine => [Dihydrolipoyllysine-residue (2-methylpropanoyl)transferase] S-(3-methylbutanoyl)dihydrolipoyllysine. 4-Methyl-2-oxopentanoate + Thiamin diphosphate <=> 3-Methyl-1-hydroxybutyl-ThPP + CO2 (R07601, EC 1.2.4.4). Catalysed by 2-oxoisovalerate dehydrogenase E1 component subunit alpha: pdhA (RI060_20600), pdhA (RI060_20670), RI060_04725; 2-oxoisovalerate dehydrogenase E1 component subunit beta: RI060_20595, RI060_20665, RI060_04730. Then: 3-Methyl-1-hydroxybutyl-ThPP + Enzyme N6-(lipoyl)lysine <=> [Dihydrolipoyllysine-residue (2-methylpropanoyl)transferase] S-(3-methylbutanoyl)dihydrolipoyllysine + Thiamin diphosphate (R07602, EC 1.2.4.4). Catalysed by 2-oxoisovalerate dehydrogenase E1 component subunit alpha: pdhA, RI060_04725; 2-oxoisovalerate dehydrogenase E1 component subunit beta: RI060_20595, RI060_20665, RI060_04730.
3) [Dihydrolipoyllysine-residue (2-methylpropanoyl)transferase] S-(3-methylbutanoyl)dihydrolipoyllysine => 3-Methylbutanoyl-CoA + Enzyme N6-(dihydrolipoyl)lysine. 3-Methylbutanoyl-CoA + Enzyme N6-(dihydrolipoyl)lysine <=> CoA + [Dihydrolipoyllysine-residue (2-methylpropanoyl)transferase] S-(3-methylbutanoyl)dihydrolipoyllysine (R04097, EC 2.3.1.168). Catalysed by 2-oxoisovalerate dehydrogenase E2 component (dihydrolipoyl transacylase): RI060_20590, RI060_20660.
4) Enzyme N6-(dihydrolipoyl)lysine => Enzyme N6-(lipoyl)lysine. Enzyme N6-(dihydrolipoyl)lysine + NAD+ <=> Enzyme N6-(lipoyl)lysine + NADH + H+ (R07618, EC 1.8.1.4). Catalysed by dihydrolipoyl dehydrogenase: lpdA (RI060_30995), lpdA (RI060_08925).
5) From the product of step 3: 3-Methylbutanoyl-CoA => 3-Methylcrotonyl-CoA. 3-Methylbutanoyl-CoA + FAD <=> 3-Methylcrotonyl-CoA + FADH2 (R04095, EC 1.3.8.7). Catalysed by acyl-CoA dehydrogenase: RI060_33970, RI060_40100, RI060_03520, RI060_09805.
6) 3-Methylcrotonyl-CoA => 3-Methylglutaconyl-CoA. ATP + 3-Methylcrotonyl-CoA + HCO3- <=> ADP + Orthophosphate + 3-Methylglutaconyl-CoA (R04138, EC 6.4.1.4). Catalysed by 3-methylcrotonyl-CoA carboxylase alpha subunit: RI060_26975; 3-methylcrotonyl-CoA carboxylase beta subunit: RI060_26980.
7) 3-Methylglutaconyl-CoA <=> (S)-3-Hydroxy-3-methylglutaryl-CoA. Reaction R02085. No gene is listed for this step.
8) (S)-3-Hydroxy-3-methylglutaryl-CoA => Acetoacetate. (S)-3-Hydroxy-3-methylglutaryl-CoA <=> Acetyl-CoA + Acetoacetate (R01360, EC 4.1.3.4). Catalysed by hydroxymethylglutaryl-CoA lyase: RI060_26970.

[Further reactions]
- 3-Methyl-2-oxobutanoic acid + Thiamin diphosphate => 2-Methyl-1-hydroxypropyl-ThPP. 3-Methyl-2-oxobutanoic acid + Thiamin diphosphate <=> 2-Methyl-1-hydroxypropyl-ThPP + CO2 (R07599, EC 1.2.4.4). Catalysed by 2-oxoisovalerate dehydrogenase E1 component subunit alpha: pdhA, RI060_04725; 2-oxoisovalerate dehydrogenase E1 component subunit beta: RI060_20595, RI060_20665, RI060_04730.
- 2-Methyl-1-hydroxypropyl-ThPP + Enzyme N6-(lipoyl)lysine <=> [Dihydrolipoyllysine-residue (2-methylpropanoyl)transferase] S-(2-methylpropanoyl)dihydrolipoyllysine + Thiamin diphosphate (R07600, EC 1.2.4.4). Catalysed by 2-oxoisovalerate dehydrogenase E1 component subunit alpha: pdhA, RI060_04725; 2-oxoisovalerate dehydrogenase E1 component subunit beta: RI060_20595, RI060_20665, RI060_04730.
- (S)-3-Methyl-2-oxopentanoic acid + Thiamin diphosphate => 2-Methyl-1-hydroxybutyl-ThPP. (S)-3-Methyl-2-oxopentanoic acid + Thiamin diphosphate <=> 2-Methyl-1-hydroxybutyl-ThPP + CO2 (R07603, EC 1.2.4.4). Catalysed by 2-oxoisovalerate dehydrogenase E1 component subunit alpha: pdhA, RI060_04725; 2-oxoisovalerate dehydrogenase E1 component subunit beta: RI060_20595, RI060_20665, RI060_04730.
- Enzyme N6-(lipoyl)lysine + 2-Methyl-1-hydroxybutyl-ThPP => [Dihydrolipoyllysine-residue (2-methylpropanoyl)transferase] S-(2-methylbutanoyl)dihydrolipoyllysine + Thiamin diphosphate. 2-Methyl-1-hydroxybutyl-ThPP + Enzyme N6-(lipoyl)lysine <=> [Dihydrolipoyllysine-residue (2-methylpropanoyl)transferase] S-(2-methylbutanoyl)dihydrolipoyllysine + Thiamin diphosphate (R07604, EC 1.2.4.4). Catalysed by 2-oxoisovalerate dehydrogenase E1 component subunit alpha: pdhA, RI060_04725; 2-oxoisovalerate dehydrogenase E1 component subunit beta: RI060_20595, RI060_20665, RI060_04730.
- [Dihydrolipoyllysine-residue (2-methylpropanoyl)transferase] S-(2-methylbutanoyl)dihydrolipoyllysine => (S)-2-Methylbutanoyl-CoA + Enzyme N6-(dihydrolipoyl)lysine. (S)-2-Methylbutanoyl-CoA + Enzyme N6-(dihydrolipoyl)lysine <=> CoA + [Dihydrolipoyllysine-residue (2-methylpropanoyl)transferase] S-(2-methylbutanoyl)dihydrolipoyllysine (R03174, EC 2.3.1.168). Catalysed by 2-oxoisovalerate dehydrogenase E2 component (dihydrolipoyl transacylase): RI060_20590, RI060_20660.
- (S)-2-Methylbutanoyl-CoA => 2-Methylbut-2-enoyl-CoA. (S)-2-Methylbutanoyl-CoA + Acceptor <=> 2-Methylbut-2-enoyl-CoA + Reduced acceptor (R03172, EC 1.3.8.5, 1.3.8.7). Catalysed by acyl-CoA dehydrogenase: RI060_33970, RI060_40100, RI060_03520, RI060_09805; short-chain 2-methylacyl-CoA dehydrogenase: RI060_26965.
- 2-Methylbut-2-enoyl-CoA => (2S,3S)-3-Hydroxy-2-methylbutanoyl-CoA. (2S,3S)-3-Hydroxy-2-methylbutanoyl-CoA <=> 2-Methylbut-2-enoyl-CoA + H2O (R04204, EC 4.2.1.17). Catalysed by enoyl-CoA hydratase: RI060_12320; 3-hydroxyacyl-CoA dehydrogenase / enoyl-CoA hydratase / 3-hydroxybutyryl-CoA epimerase: RI060_05910.
- (2S,3S)-3-Hydroxy-2-methylbutanoyl-CoA <=> 2-Methylacetoacetyl-CoA. (2S,3S)-3-Hydroxy-2-methylbutanoyl-CoA + NAD+ <=> 2-Methylacetoacetyl-CoA + NADH + H+ (R04203, EC 1.1.1.35). Catalysed by 3-hydroxyacyl-CoA dehydrogenase / enoyl-CoA hydratase / 3-hydroxybutyryl-CoA epimerase: RI060_05910.
- 2-Methylacetoacetyl-CoA => Propanoyl-CoA + Acetyl-CoA. Propanoyl-CoA + Acetyl-CoA <=> CoA + 2-Methylacetoacetyl-CoA (R00927, EC 2.3.1.16). Catalysed by acetyl-CoA acyltransferase: RI060_35940, RI060_09455, RI060_29990, RI060_31895, RI060_03550.
- Acetyl-CoA <=> Acetoacetyl-CoA. 2 Acetyl-CoA <=> CoA + Acetoacetyl-CoA (R00238, EC 2.3.1.16, 2.3.1.9). Catalysed by acetyl-CoA C-acetyltransferase: RI060_12670, RI060_17305, RI060_25340, RI060_29990, RI060_31895, RI060_39940, RI060_40560, RI060_03550, RI060_05915; acetyl-CoA acyltransferase: RI060_35940, RI060_09455, RI060_29990, RI060_31895, RI060_03550.
- [Dihydrolipoyllysine-residue (2-methylpropanoyl)transferase] S-(2-methylpropanoyl)dihydrolipoyllysine => 2-Methylpropanoyl-CoA + Enzyme N6-(dihydrolipoyl)lysine. 2-Methylpropanoyl-CoA + Enzyme N6-(dihydrolipoyl)lysine <=> CoA + [Dihydrolipoyllysine-residue (2-methylpropanoyl)transferase] S-(2-methylpropanoyl)dihydrolipoyllysine (R02662, EC 2.3.1.168). Catalysed by 2-oxoisovalerate dehydrogenase E2 component (dihydrolipoyl transacylase): RI060_20590, RI060_20660.
- 2-Methylpropanoyl-CoA => 2-Methylprop-2-enoyl-CoA. 2-Methylpropanoyl-CoA + Acceptor <=> 2-Methylprop-2-enoyl-CoA + Reduced acceptor (R02661, EC 1.3.8.5, 1.3.8.7). Catalysed by acyl-CoA dehydrogenase: RI060_33970, RI060_40100, RI060_03520, RI060_09805; short-chain 2-methylacyl-CoA dehydrogenase: RI060_26965.
- 2-Methylprop-2-enoyl-CoA => (S)-3-Hydroxyisobutyryl-CoA. 2-Methylprop-2-enoyl-CoA + H2O <=> (S)-3-Hydroxyisobutyryl-CoA (R04224, EC 4.2.1.17). Catalysed by enoyl-CoA hydratase: RI060_12320; 3-hydroxyacyl-CoA dehydrogenase / enoyl-CoA hydratase / 3-hydroxybutyryl-CoA epimerase: RI060_05910.
- (S)-3-Hydroxyisobutyrate <=> (S)-Methylmalonate semialdehyde. (S)-3-Hydroxyisobutyrate + NAD+ <=> (S)-Methylmalonate semialdehyde + NADH + H+ (R05066, EC 1.1.1.31). Catalysed by 3-hydroxyisobutyrate dehydrogenase: RI060_38760.
- (S)-Methylmalonate semialdehyde => Methylmalonate. (S)-Methylmalonate semialdehyde + NAD+ + H2O <=> Methylmalonate + NADH + H+ (R03869, EC 1.2.1.3). Catalysed by aldehyde dehydrogenase (NAD+): RI060_15115, RI060_18435, RI060_30060, RI060_33875, RI060_39640, RI060_03500.
- Methylmalonate => (R)-Methylmalonyl-CoA. Methylmalonate + CoA + ATP <=> (R)-Methylmalonyl-CoA + AMP + Diphosphate (R03383, EC 6.2.1.-). Catalysed by malonyl-CoA/methylmalonyl-CoA synthetase: RI060_29345.
- 3-Methylcrotonyl-CoA <=> 3-Hydroxyisovaleryl-CoA. 3-Hydroxyisovaleryl-CoA <=> 3-Methylcrotonyl-CoA + H2O (R04137, EC 4.2.1.17). Catalysed by enoyl-CoA hydratase: RI060_12320; 3-hydroxyacyl-CoA dehydrogenase / enoyl-CoA hydratase / 3-hydroxybutyryl-CoA epimerase: RI060_05910.
- Acetoacetate <=> Acetoacetyl-CoA. Succinyl-CoA + Acetoacetate <=> Succinate + Acetoacetyl-CoA (R00410, EC 2.8.3.5). Catalysed by 3-oxoacid CoA-transferase subunit A: RI060_06060; 3-oxoacid CoA-transferase subunit B: RI060_06065.
- Acetoacetate => Acetoacetyl-CoA. ATP + Acetoacetate + CoA <=> AMP + Diphosphate + Acetoacetyl-CoA (R01357, EC 6.2.1.16). Catalysed by acetoacetyl-CoA synthetase: RI060_30285, RI060_35585.
- L-Valine <=> 3-Methyl-2-oxobutanoic acid. L-Valine + 2-Oxoglutarate <=> 3-Methyl-2-oxobutanoic acid + L-Glutamate (R01214, EC 2.6.1.42). Catalysed by branched-chain amino acid aminotransferase: RI060_34775, RI060_11905.
- L-Valine <=> 3-Methyl-2-oxobutanoic acid. L-Valine + H2O + NAD+ <=> 3-Methyl-2-oxobutanoic acid + Ammonia + NADH + H+ (R01434, EC 1.4.1.23). Catalysed by valine dehydrogenase (NAD+): RI060_22400.
- 2-Methyl-3-oxopropanoate => Propanoyl-CoA. 2-Methyl-3-oxopropanoate + CoA + NAD+ <=> Propanoyl-CoA + CO2 + NADH + H+ (R00922, EC 1.2.1.27). Catalysed by malonate-semialdehyde dehydrogenase (acetylating) / methylmalonate-semialdehyde dehydrogenase: mmsA (RI060_27280), RI060_05360.
- L-Isoleucine <=> (S)-3-Methyl-2-oxopentanoic acid. L-Isoleucine + 2-Oxoglutarate <=> (S)-3-Methyl-2-oxopentanoic acid + L-Glutamate (R02199, EC 2.6.1.42). Catalysed by branched-chain amino acid aminotransferase: RI060_34775, RI060_11905.
- L-3-Aminoisobutanoate <=> (S)-Methylmalonate semialdehyde. L-3-Aminoisobutanoate + 2-Oxoglutarate <=> (S)-Methylmalonate semialdehyde + L-Glutamate (R04188, EC 2.6.1.22). Catalysed by 4-aminobutyrate aminotransferase / (S)-3-amino-2-methylpropionate transaminase / 5-aminovalerate transaminase: gabT (RI060_11160).

The pathway described above: Valine, leucine and isoleucine degradation - Streptomyces violaceus
KEGG pathway sjn00280
Class: Metabolism > Amino acid metabolism

[Modules complete in this genome]
- Propanoyl-CoA metabolism, propanoyl-CoA => succinyl-CoA (M00741)
